# A6I0T3
Organism: Rattus norvegicus (translated from human by orthology)
Evidence: text mining, prediction, high-throughput screens or automatic expansion of pathway diagrams; not curated as such by hand
Identifier: A6I0T3

Text-mined or predicted regulation:
1. Crx induces transcription of A6I0T3 [ExTRI; PMID 24664678]
2. Transcription factors without a cited paper, each regulates transcription of A6I0T3: A0A8I6AKC1, Eomes, Mbd2 [ReMap, DoRothEA confidence D]; Gata2, Gata3 [PAZAR, DoRothEA confidence D]